Bacterial cellulose biosynthesis in Azospirillum ramasamyi

Class: Glycan metabolism. Proteins placed by automatic annotation (unreviewed entries).

Member: cellulose synthase (UDP-forming) (EC 2.4.1.12). Genes: bcsA (DM194_17980, A0A2U9SE91)
  [(1->4)-beta-D-glucosyl](n) + UDP-alpha-D-glucose = [(1->4)-beta-D-glucosyl](n+1) + UDP + H(+) [RHEA:19929]
Other members. Genes: DM194_17975 (A0A2U9SBI6)
